L-homocysteine biosynthesis in Alpinimonas psychrophila

Class: Amino-acid biosynthesis. Proteins placed by automatic annotation (unreviewed entries).

Sub-pathway: L-homocysteine from S-adenosyl-L-homocysteine
Step 1 of 1: adenosylhomocysteinase (EC 3.13.2.1). Genes: ahcY (FB555_001302, A0A7W3JTX9)
  S-adenosyl-L-homocysteine + H2O = L-homocysteine + adenosine [RHEA:21708]
